# Glyoxylate and dicarboxylate metabolism - Aliarcobacter cibarius
KEGG pathway acib00630
Organism: Aliarcobacter cibarius (Prokaryotes > Bacteria > Campylobacterota > Aliarcobacter)
The steps and any description are KEGG's general ones. This genome's genes are matched to them by orthology.
Class: Metabolism > Carbohydrate metabolism

[Glyoxylate cycle (module M00012, partly present)]
1) Acetyl-CoA + Oxaloacetate <=> Citrate. Citrate + CoA <=> Acetyl-CoA + H2O + Oxaloacetate (R00351, EC 2.3.3.1). Catalysed by citrate synthase: gltA (ACBT_1895).
2) Citrate <=> cis-Aconitate. Citrate <=> cis-Aconitate + H2O (R01325, EC 4.2.1.3). Catalysed by aconitate hydratase 2 / 2-methylisocitrate dehydratase: acnB (ACBT_1085).
3) cis-Aconitate <=> Isocitrate. Isocitrate <=> cis-Aconitate + H2O (R01900, EC 4.2.1.3). Catalysed by aconitate hydratase 2 / 2-methylisocitrate dehydratase: acnB.
4) Isocitrate => Glyoxylate. Reaction R00479. No gene is listed for this step.
5) Acetyl-CoA + Glyoxylate => (S)-Malate. Reaction R00472 or R00473 then R10612. No gene is listed for this step.
6) (S)-Malate <=> Oxaloacetate. (S)-Malate + NAD+ <=> Oxaloacetate + NADH + H+ (R00342, EC 1.1.1.37). Catalysed by malate dehydrogenase: mdh (ACBT_1343).

[Further reactions]
2-Methylfumaryl-CoA => L-erythro-3-Methylmalyl-CoA. L-erythro-3-Methylmalyl-CoA <=> 2-Methylfumaryl-CoA + H2O (R05076, EC 4.2.1.148). Catalysed by 2-methylfumaryl-CoA hydratase: ACBT_0661.
2-Phosphoglycolate => Glycolate. 2-Phosphoglycolate + H2O <=> Glycolate + Orthophosphate (R01334, EC 3.1.3.18). Catalysed by phosphoglycolate phosphatase: gph (ACBT_0034), ACBT_1477, ACBT_2110.
Glycolate + Oxygen <=> Glyoxylate + Hydrogen peroxide (R00475, EC 1.1.3.15). Catalysed by glycolate dehydrogenase FAD-linked subunit: ACBT_0674; glycolate dehydrogenase iron-sulfur subunit: ACBT_1372.
Glycine => L-Serine. 5,10-Methylenetetrahydrofolate + Glycine + H2O <=> Tetrahydrofolate + L-Serine (R00945, EC 2.1.2.1). Catalysed by glycine hydroxymethyltransferase: glyA1 (ACBT_1066), glyA2 (ACBT_1657).
Glycine => Ammonia. Glycine + Tetrahydrofolate + NAD+ <=> 5,10-Methylenetetrahydrofolate + Ammonia + CO2 + NADH + H+ (R01221, EC 1.4.1.27). Catalysed by dihydrolipoyl dehydrogenase: lpdA (ACBT_1017).
Formate <=> CO2. Formate + NAD+ <=> H+ + CO2 + NADH (R00519, EC 1.17.1.9). Catalysed by formate dehydrogenase major subunit: fdhA (ACBT_0990); formate dehydrogenase iron-sulfur subunit: fdhGII (ACBT_0991); formate dehydrogenase subunit gamma: fdhO (ACBT_0992).
Glycolate => Glyoxylate. Glycolate + Acceptor <=> Glyoxylate + Reduced acceptor (R00476, EC 1.1.99.14). Catalysed by glycolate dehydrogenase FAD-linked subunit: ACBT_0674; glycolate dehydrogenase iron-sulfur subunit: ACBT_1372.
L-Glutamate => L-Glutamine. ATP + L-Glutamate + Ammonia <=> ADP + Orthophosphate + L-Glutamine (R00253, EC 6.3.1.2). Catalysed by glutamine synthetase: glnA (ACBT_0539).
Acetate => Acetyl-CoA. ATP + Acetate + CoA <=> AMP + Diphosphate + Acetyl-CoA (R00235, EC 6.2.1.1). Catalysed by acetyl-CoA synthetase: ACBT_0662.
N-Formylderivatives => Formate. 10-Formyltetrahydrofolate + H2O <=> Formate + Tetrahydrofolate (R00944, EC 3.5.1.10). Catalysed by formyltetrahydrofolate deformylase: purU (ACBT_1429).
